Heme O biosynthesis in Allomeiothermus silvanus DSM 9946

Class: Porphyrin-containing compound metabolism. Proteins placed by automatic annotation (unreviewed entries).

Sub-pathway: heme O from protoheme
Step 1 of 1: heme o synthase (EC 2.5.1.141). Genes: ctaB (Mesil_0627, D7BAM5)
  heme b + (2E,6E)-farnesyl diphosphate + H2O = Fe(II)-heme o + diphosphate [RHEA:28070]
